# Shigella flexneri 1a 0228

Carbohydrate-active enzymes of this genome, by CAZy family (locus or protein name [GenBank protein]).
Taxonomy ID: 374923
Lineage: cellular organisms; Bacteria; Pseudomonadati; Pseudomonadota; Gammaproteobacteria; Enterobacterales; Enterobacteriaceae; Shigella; Shigella flexneri
Glycoside Hydrolases (GH) in 39 proteins; GlycosylTransferases (GT) in 38 proteins; Carbohydrate Esterases (CE) in 4 proteins; Carbohydrate-Binding Modules (CBM) in 8 proteins

GH1 (1): AOT98_10135 [AMM78105.1]
GH2 (2): AOT98_21235 (fragment) [AMM79977.1]; AOT98_08920 (EbgA) [AMM77896.1]
GH3 (2): AOT98_13800 [AMM78726.1]; AOT98_18175 [AMM79470.1]
GH4 (2): AOT98_03510 [AMM76969.1]; AOT98_20345 [AMM79832.1]
GH8 (1): AOT98_06570 [AMM77482.1]
GH13 (3): AOT98_15235 [AMM78959.1]; AOT98_06285 (MalS) [AMM77436.1]; AOT98_02625 [AMM76814.1]
GH23 (4): AOT98_01680 [AMM80641.1]; AOT98_09770 (MltC) [AMM78039.1]; AOT98_18610 (EmtA) [AMM79543.1]; AOT98_11710 [AMM78369.1]
GH23+CBM50+CBM50 (1): AOT98_00570 (MltD) [AMM76453.1]
GH24 (1): AOT98_22625 [AMM80207.1]
GH25 (1): AOT98_14090 [AMM78775.1]
GH31 (2): AOT98_05885 [AMM77359.1]; AOT98_04435 [AMM77119.1]
GH32 (1): AOT98_12690 [AMM78533.1]
GH37 (2): AOT98_18670 (TreA) [AMM79553.1]; AOT98_06640 (TreF) [AMM77493.1]
GH38 (1): AOT98_23330 [AMM80319.1]
GH63 (1): AOT98_08900 [AMM77893.1]
GH65 (1): AOT98_19335 [AMM79671.1]
GH73 (2): AOT98_18045 (FlgJ) [AMM79448.1]; AOT98_06290 [AMM77437.1]
GH77 (1): AOT98_07215 (MalQ) [AMM77599.1]
GH102 (1): AOT98_10475 (MltA) [AMM78163.1]
GH103 (1): AOT98_11025 [AMM78260.1]
GH104 (1): AOT98_25890 [AMM76293.1]
GH186 (2): AOT98_17790 (MdoG) [AMM79402.1]; AOT98_21910 (MdoD) [AMM80091.1]
GHnc (2): AOT98_25255 [AMM76301.1]; AOT98_18125 [AMM79461.1]
GT2 (9): AOT98_13180 [AMM78621.1]; AOT98_14250 (fragment) [AMM78804.1]; AOT98_14365 [AMM78825.1]; AOT98_25715 [AMM76261.1]; AOT98_14370 (fragment) [AMM80754.1]; AOT98_14385 (fragment) [AMM78828.1]; AOT98_14245 (fragment) [AMM78803.1]; AOT98_14390 (fragment) [AMM80755.1]; AOT98_17795 [AMM80794.1]
GT4 (5): AOT98_06015 [AMM77385.1]; AOT98_14295 [AMM78811.1]; AOT98_14325 [AMM78817.1]; AOT98_17490 (fragment) [AMM79352.1]; AOT98_06040 [AMM77390.1]
GT5 (1): AOT98_07145 (GlgA) [AMM77585.1]
GT8 (2): AOT98_06035 [AMM77389.1]; AOT98_06025 [AMM77387.1]
GT9 (3): AOT98_06050 [AMM77392.1]; AOT98_06055 [AMM77393.1]; AOT98_06010 [AMM77384.1]
GT19 (1): AOT98_00725 (LpxB) [AMM76478.1]
GT20 (2): AOT98_15400 (fragment) [AMM78987.1]; AOT98_15395 (fragment) [AMM78986.1]
GT26 (1): AOT98_04890 [AMM77188.1]
GT28 (1): AOT98_01160 (MurG) [AMM76560.1]
GT30 (1): AOT98_06000 [AMM77382.1]
GT35 (2): AOT98_07150 [AMM77586.1]; AOT98_07210 [AMM77598.1]
GT51 (3): AOT98_07340 (MrcA) [AMM77623.1]; AOT98_00880 (MrcB) [AMM76508.1]; AOT98_11905 (fragment) [AMM78405.1]
GT83 (1): AOT98_13165 (ArnT) [AMM78619.1]
GT119 (2): AOT98_22855 [AMM80242.1]; AOT98_01165 [AMM76561.1]
GT120 (1): AOT98_04895 [AMM77189.1]
GT121 (1): AOT98_06045 [AMM77391.1]
GT126 (1): AOT98_14375 [AMM78826.1]
GTnc (1): AOT98_14260 [AMM78806.1]
CE8 (1): AOT98_16675 [AMM79215.1]
CE9 (1): AOT98_23050 (NagA) [AMM80273.1]
CE11 (1): AOT98_01130 (LpxC) [AMM76554.1]
CEnc (1): AOT98_02825 [AMM76850.1]
CBM34+GH13 (1): AOT98_24560 [AMM80529.1]
CBM48+GH13 (2): AOT98_07135 [AMM77583.1]; AOT98_07130 [AMM77582.1]
CBM50 (4): AOT98_22400 [AMM80168.1]; AOT98_10255 [AMM78127.1]; AOT98_10795 (NlpD) [AMM78221.1]; AOT98_11220 [AMM78293.1]